Cytoskeleton organisation > microtubular network > microtubule Tubulin heterodimer formation > Augmin gamma-Tubulin Ring Complex recruiting complex > component AUG3
Quercus lobata, MapMan bin assignment (PLAZA 5.0)

Identifier: 20.1.2.2.3
Parent bin: Cytoskeleton organisation > microtubular network > microtubule Tubulin heterodimer formation > Augmin gamma-Tubulin Ring Complex recruiting complex

Genes assigned to this bin (1):
- AUG3 (HAUS augmin-like complex subunit)
